A KEGG organism pathway
Organism: Phocaeicola salanitronis (Prokaryotes > Bacteria > Bacteroidota > Phocaeicola)
Projected from a reference pathway through KEGG orthologs, so not all of it need apply to this organism.

## Reaction sequence 1
1. alpha-D-Glucose => alpha-D-Glucose 6-phosphate. ATP + alpha-D-Glucose <=> ADP + alpha-D-Glucose 6-phosphate (R01786, EC 2.7.1.2). Catalysed by glucokinase: Bacsa_3062.
2. alpha-D-Glucose 6-phosphate <=> D-Fructose 6-phosphate (R13199, EC 5.3.1.9). Catalysed by glucose-6-phosphate isomerase: Bacsa_0190.
3. D-Fructose 6-phosphate => D-Fructose 1,6-bisphosphate. ATP + D-Fructose 6-phosphate <=> ADP + D-Fructose 1,6-bisphosphate (R00756, EC 2.7.1.11). Catalysed by 6-phosphofructokinase 1: Bacsa_3294, Bacsa_3339; ATP-dependent phosphofructokinase / diphosphate-dependent phosphofructokinase: Bacsa_2361.
4. D-Fructose 1,6-bisphosphate <=> Glycerone phosphate + D-Glyceraldehyde 3-phosphate (R01068, EC 4.1.2.13). Catalysed by fructose-bisphosphate aldolase, class II: Bacsa_1888.
5. Glycerone phosphate <=> D-Glyceraldehyde 3-phosphate. D-Glyceraldehyde 3-phosphate <=> Glycerone phosphate (R01015, EC 5.3.1.1). Catalysed by triosephosphate isomerase (TIM): Bacsa_2490.
6. D-Glyceraldehyde 3-phosphate <=> 3-Phospho-D-glyceroyl phosphate. D-Glyceraldehyde 3-phosphate + Orthophosphate + NAD+ <=> 3-Phospho-D-glyceroyl phosphate + NADH + H+ (R01061, EC 1.2.1.12). Catalysed by glyceraldehyde 3-phosphate dehydrogenase (phosphorylating): Bacsa_1440.
7. 3-Phospho-D-glyceroyl phosphate <=> 3-Phospho-D-glycerate. ATP + 3-Phospho-D-glycerate <=> ADP + 3-Phospho-D-glyceroyl phosphate (R01512, EC 2.7.2.3). Catalysed by phosphoglycerate kinase: Bacsa_0031.
8. 3-Phospho-D-glycerate <=> 2-Phospho-D-glycerate. 2-Phospho-D-glycerate <=> 3-Phospho-D-glycerate (R01518, EC 5.4.2.12). Catalysed by 2,3-bisphosphoglycerate-independent phosphoglycerate mutase: Bacsa_1606; 2,3-bisphosphoglycerate-independent phosphoglycerate mutase: Bacsa_1379.
9. 2-Phospho-D-glycerate <=> Phosphoenolpyruvate. 2-Phospho-D-glycerate <=> Phosphoenolpyruvate + H2O (R00658, EC 4.2.1.11). Catalysed by enolase 1/2/3: Bacsa_2268.
10. Phosphoenolpyruvate => Pyruvate. ATP + Pyruvate <=> ADP + Phosphoenolpyruvate (R00200, EC 2.7.1.40). Catalysed by pyruvate kinase: Bacsa_2452.

## Reaction sequence 2
1. Oxaloacetate => Phosphoenolpyruvate. ATP + Oxaloacetate <=> ADP + Phosphoenolpyruvate + CO2 (R00341, EC 4.1.1.49). Catalysed by phosphoenolpyruvate carboxykinase (ATP): Bacsa_2498.
2. Phosphoenolpyruvate <=> 2-Phospho-D-glycerate. Reaction R00658 (Bacsa_2268), as in step 9 of reaction sequence 1.
3. 2-Phospho-D-glycerate <=> 3-Phospho-D-glycerate. Reaction R01518 (Bacsa_1606, Bacsa_1379), as in step 8 of reaction sequence 1.
4. 3-Phospho-D-glycerate <=> 3-Phospho-D-glyceroyl phosphate. Reaction R01512 (Bacsa_0031), as in step 7 of reaction sequence 1.
5. 3-Phospho-D-glyceroyl phosphate <=> D-Glyceraldehyde 3-phosphate. Reaction R01061 (Bacsa_1440), as in step 6 of reaction sequence 1.
6. D-Glyceraldehyde 3-phosphate <=> Glycerone phosphate. Reaction R01015 (Bacsa_2490), as in step 5 of reaction sequence 1.
7. Glycerone phosphate + D-Glyceraldehyde 3-phosphate <=> D-Fructose 1,6-bisphosphate. Reaction R01068 (Bacsa_1888), as in step 4 of reaction sequence 1.
8. D-Fructose 1,6-bisphosphate => D-Fructose 6-phosphate. D-Fructose 1,6-bisphosphate + H2O <=> D-Fructose 6-phosphate + Orthophosphate (R00762, EC 3.1.3.11). Catalysed by fructose-1,6-bisphosphatase III: Bacsa_0688.

## Further reactions
* Pyruvate <=> Acetyl-CoA. 2 Reduced ferredoxin + Acetyl-CoA + CO2 + 2 H+ <=> 2 Oxidized ferredoxin + Pyruvate + CoA (R01196, EC 1.2.7.1, 1.2.7.11). Catalysed by 2-oxoglutarate/2-oxoacid ferredoxin oxidoreductase subunit alpha: Bacsa_0132, Bacsa_2501; 2-oxoglutarate/2-oxoacid ferredoxin oxidoreductase subunit beta: Bacsa_0130, Bacsa_2500; pyruvate-ferredoxin/flavodoxin oxidoreductase: Bacsa_0172.
* Enzyme N6-(dihydrolipoyl)lysine <=> Enzyme N6-(lipoyl)lysine. Enzyme N6-(dihydrolipoyl)lysine + NAD+ <=> Enzyme N6-(lipoyl)lysine + NADH + H+ (R07618, EC 1.8.1.4). Catalysed by dihydrolipoyl dehydrogenase: Bacsa_2427.
* alpha-D-Glucose <=> beta-D-Glucose (R01602, EC 5.1.3.3). Catalysed by aldose 1-epimerase: Bacsa_0721, Bacsa_0918, Bacsa_3632.
* beta-D-Glucose => beta-D-Glucose 6-phosphate. ATP + beta-D-Glucose <=> ADP + beta-D-Glucose 6-phosphate (R01600, EC 2.7.1.2). Catalysed by glucokinase: Bacsa_3062.
* alpha-D-Glucose 6-phosphate <=> beta-D-Glucose 6-phosphate (R02739, EC 5.3.1.9). Catalysed by glucose-6-phosphate isomerase: Bacsa_0190.
* alpha-D-Glucose 6-phosphate <=> beta-D-Fructose 6-phosphate (R02740, EC 5.3.1.9). Catalysed by glucose-6-phosphate isomerase: Bacsa_0190.
* D-Fructose 6-phosphate <=> D-Fructose 1,6-bisphosphate. Diphosphate + D-Fructose 6-phosphate <=> Orthophosphate + D-Fructose 1,6-bisphosphate (R00764, EC 2.7.1.90). Catalysed by diphosphate-dependent phosphofructokinase: Bacsa_0983; ATP-dependent phosphofructokinase / diphosphate-dependent phosphofructokinase: Bacsa_2361.
* Pyruvate <=> Phosphoenolpyruvate. ATP + Pyruvate + Orthophosphate <=> AMP + Phosphoenolpyruvate + Diphosphate (R00206, EC 2.7.9.1). Catalysed by pyruvate, orthophosphate dikinase: Bacsa_0264.
* Acetate => Acetyl-CoA. ATP + Acetate + CoA <=> AMP + Diphosphate + Acetyl-CoA (R00235, EC 6.2.1.1). Catalysed by acetyl-CoA synthetase: Bacsa_1885.
* Ethanol <=> Acetaldehyde. Ethanol + NADP+ <=> Acetaldehyde + NADPH + H+ (R00746, EC 1.1.1.2). Catalysed by alcohol dehydrogenase (NADP+): Bacsa_0732.
* D-Glucose 1-phosphate <=> alpha-D-Glucose 6-phosphate (R00959, EC 5.4.2.2). Catalysed by phosphoglucomutase: Bacsa_0861.

## Compounds on the reference map, across all species
Pyruvate; Acetyl-CoA; D-Glucose; Acetate; Oxaloacetate; Thiamin diphosphate; Phosphoenolpyruvate; Acetaldehyde; D-Fructose 6-phosphate; D-Glucose 1-phosphate; Glycerone phosphate; D-Glyceraldehyde 3-phosphate; (S)-Lactate; 3-Phospho-D-glycerate; beta-D-Glucose; 3-Phospho-D-glyceroyl phosphate; alpha-D-Glucose; D-Fructose 1,6-bisphosphate; Ethanol; 2-Phospho-D-glycerate; alpha-D-Glucose 6-phosphate; 2,3-Bisphospho-D-glycerate; beta-D-Glucose 6-phosphate; Salicin; 2-(alpha-Hydroxyethyl)thiamine diphosphate; Arbutin; Arbutin 6-phosphate; Salicin 6-phosphate; Enzyme N6-(lipoyl)lysine; Enzyme N6-(dihydrolipoyl)lysine; [Dihydrolipoyllysine-residue acetyltransferase] S-acetyldihydrolipoyllysine

This pathway is Glycolysis / Gluconeogenesis - Phocaeicola salanitronis.
KEGG pathway bsa00010
Class: Metabolism > Carbohydrate metabolism

Glycolysis is the process of converting glucose into pyruvate and generating small amounts of ATP (energy) and NADH (reducing power). It is a central pathway that produces important precursor metabolites: six-carbon compounds of glucose-6P and fructose-6P and three-carbon compounds of glycerone-P, glyceraldehyde-3P, glycerate-3P, phosphoenolpyruvate, and pyruvate. Acetyl-CoA, another important precursor metabolite, is produced by oxidative decarboxylation of pyruvate. When the enzyme genes of this pathway are examined in completely sequenced genomes, the reaction steps of three-carbon compounds from glycerone-P to pyruvate form a conserved core module, which is found in almost all organisms and which sometimes contains operon structures in bacterial genomes. Gluconeogenesis is a synthesis pathway of glucose from noncarbohydrate precursors. It is essentially a reversal of glycolysis with minor variations of alternative paths.

## Modules complete in this genome
* Glycolysis, core module involving three-carbon compounds (M00002)
* Gluconeogenesis, oxaloacetate => fructose-6P (M00003)
* Glycolysis (Embden-Meyerhof pathway), glucose => pyruvate (M00001)
* Pyruvate oxidation, pyruvate => acetyl-CoA (M00307)

## Related pathways
* Citrate cycle (TCA cycle); Pentose phosphate pathway; Starch and sucrose metabolism; Pyruvate metabolism; Propanoate metabolism; Carbon fixation by Calvin cycle
